Calvin-Benson-Bassham cycle

Organism: Carica papaya
Source: PapayaCyc enzyme list, placed on PMN pathways by enzyme name (computationally predicted pathway/genome database)

Reaction steps:
1. glycerone phosphate + D-glyceraldehyde 3-phosphate <=> β-D-fructofuranose 1,6-bisphosphate (EC 4.1.2.13; F16ALDOLASE-RXN)
   enzyme: fructose-bisphosphate aldolase, encoded by EVM.TU.SUPERCONTIG_3.390, EVM.TU.SUPERCONTIG_6.217, EVM.TU.SUPERCONTIG_119.50, EVM.TU.SUPERCONTIG_12.98, EVM.TU.SUPERCONTIG_65.85
   follows step 9
2. β-D-fructofuranose 1,6-bisphosphate + H2O => β-D-fructofuranose 6-phosphate + phosphate (EC 3.1.3.11; F16BDEPHOS-RXN; location: periplasm (sensu Gram-negative Bacteria), cytosol)
   enzyme: fructose-1,6-bisphosphatase, encoded by EVM.TU.SUPERCONTIG_21.192, EVM.TU.SUPERCONTIG_48.4, EVM.TU.SUPERCONTIG_56.86, EVM.TU.SUPERCONTIG_20.7
3. β-D-fructofuranose 6-phosphate + D-glyceraldehyde 3-phosphate <=> D-erythrose 4-phosphate + D-xylulose 5-phosphate (EC 2.2.1.1; 2TRANSKETO-RXN)
   enzyme: transketolase, encoded by EVM.TU.SUPERCONTIG_3.290, EVM.TU.SUPERCONTIG_18.104
4. D-xylulose 5-phosphate <=> D-ribulose 5-phosphate (EC 5.1.3.1; RIBULP3EPIM-RXN)
   enzyme: ribulose-phosphate 3-epimerase, encoded by EVM.TU.SUPERCONTIG_111.26, EVM.TU.SUPERCONTIG_171.31
   follows step 12
5. D-ribulose 5-phosphate + ATP => H+ + D-ribulose-1,5-bisphosphate + ADP (EC 2.7.1.19; PHOSPHORIBULOKINASE-RXN)
   enzyme: phosphoribulokinase, encoded by EVM.TU.SUPERCONTIG_147.1
   follows step 13
6. D-ribulose-1,5-bisphosphate + CO2 + H2O => 2 3-phospho-D-glycerate + 2 H+ (EC 4.1.1.39; RIBULOSE-BISPHOSPHATE-CARBOXYLASE-RXN)
   enzyme: ribulose bisphosphate carboxylase, encoded by EVM.TU.SUPERCONTIG_282.14, EVM.TU.SUPERCONTIG_1.37, EVM.TU.SUPERCONTIG_1.38, EVM.TU.SUPERCONTIG_1021.2, EVM.TU.SUPERCONTIG_11.172, EVM.TU.SUPERCONTIG_63.21
7. 3-phospho-D-glycerate + ATP <=> 3-phospho-D-glyceroyl phosphate + ADP (EC 2.7.2.3; PHOSGLYPHOS-RXN)
   enzyme: phosphoglycerate kinase, encoded by EVM.TU.SUPERCONTIG_2044.1, EVM.TU.SUPERCONTIG_514.3, EVM.TU.SUPERCONTIG_56.29
8. 3-phospho-D-glyceroyl phosphate + NADPH + H+ => D-glyceraldehyde 3-phosphate + phosphate + NADP+ (EC 1.2.1.13; 1.2.1.13-RXN)
   enzyme: glyceraldehyde-3-phosphate dehydrogenase, encoded by EVM.TU.SUPERCONTIG_26.159, EVM.TU.SUPERCONTIG_32.53, EVM.TU.SUPERCONTIG_4.81, EVM.TU.SUPERCONTIG_130.34, EVM.TU.SUPERCONTIG_70.33
9. D-glyceraldehyde 3-phosphate <=> glycerone phosphate (EC 5.3.1.1; TRIOSEPISOMERIZATION-RXN)
   enzyme: triose-phosphate isomerase, encoded by EVM.TU.SUPERCONTIG_37.194, EVM.TU.SUPERCONTIG_81.140, EVM.TU.SUPERCONTIG_1.410
10. D-sedoheptulose 1,7-bisphosphate <=> glycerone phosphate + D-erythrose 4-phosphate (EC 4.1.2.13; SEDOBISALDOL-RXN)
   no enzyme is linked to this step in the database
11. H2O + D-sedoheptulose 1,7-bisphosphate => D-sedoheptulose 7-phosphate + phosphate (EC 3.1.3.37; SEDOHEPTULOSE-BISPHOSPHATASE-RXN)
   enzyme: sedoheptulose bisphosphatase, encoded by EVM.TU.SUPERCONTIG_19.221
12. D-sedoheptulose 7-phosphate + D-glyceraldehyde 3-phosphate <=> D-ribose 5-phosphate + D-xylulose 5-phosphate (EC 2.2.1.1; 1TRANSKETO-RXN)
   enzyme: transketolase, encoded by EVM.TU.SUPERCONTIG_3.290, EVM.TU.SUPERCONTIG_18.104
13. D-ribose 5-phosphate <=> D-ribulose 5-phosphate (EC 5.3.1.6; RIB5PISOM-RXN)
   enzyme: ribose-5-phosphate isomerase, encoded by EVM.TU.SUPERCONTIG_285.1, evm.TU.contig_33583, EVM.TU.SUPERCONTIG_117.66, EVM.TU.SUPERCONTIG_117.78, EVM.TU.SUPERCONTIG_65.113

Genes (37): EVM.TU.SUPERCONTIG_3.390, EVM.TU.SUPERCONTIG_6.217, EVM.TU.SUPERCONTIG_119.50, EVM.TU.SUPERCONTIG_12.98, EVM.TU.SUPERCONTIG_65.85, EVM.TU.SUPERCONTIG_21.192, EVM.TU.SUPERCONTIG_48.4, EVM.TU.SUPERCONTIG_56.86, EVM.TU.SUPERCONTIG_20.7, EVM.TU.SUPERCONTIG_3.290, EVM.TU.SUPERCONTIG_18.104, EVM.TU.SUPERCONTIG_111.26, EVM.TU.SUPERCONTIG_171.31, EVM.TU.SUPERCONTIG_147.1, EVM.TU.SUPERCONTIG_282.14, EVM.TU.SUPERCONTIG_1.37, EVM.TU.SUPERCONTIG_1.38, EVM.TU.SUPERCONTIG_1021.2, EVM.TU.SUPERCONTIG_11.172, EVM.TU.SUPERCONTIG_63.21, EVM.TU.SUPERCONTIG_2044.1, EVM.TU.SUPERCONTIG_514.3, EVM.TU.SUPERCONTIG_56.29, EVM.TU.SUPERCONTIG_26.159, EVM.TU.SUPERCONTIG_32.53, EVM.TU.SUPERCONTIG_4.81, EVM.TU.SUPERCONTIG_130.34, EVM.TU.SUPERCONTIG_70.33, EVM.TU.SUPERCONTIG_37.194, EVM.TU.SUPERCONTIG_81.140, EVM.TU.SUPERCONTIG_1.410, EVM.TU.SUPERCONTIG_19.221, EVM.TU.SUPERCONTIG_285.1, evm.TU.contig_33583, EVM.TU.SUPERCONTIG_117.66, EVM.TU.SUPERCONTIG_117.78, EVM.TU.SUPERCONTIG_65.113

Identifier: CALVIN-PWY
Synonyms: photosynthetic dark reactions; photosynthetic CO2 fixation; reductive pentose phosphate pathway; Calvin cycle; photosynthesis - dark reaction; carbon fixation; Calvin-Benson cycle
Pathway class: Autotrophic CO2 Fixation; Sugar Biosynthesis
Part of: oxygenic photosynthesis
Evidence in the reference record: computational

Summary (from the reference record of this pathway):
General Information: Rubisco (ribulose bisphosphate carboxylase/oxygenase) is a bifunctional enzyme that catalyzes both the carboxylation and oxygenation of D-ribulose-1,5-bisphosphate (RuBP). The carboxylation process is generally known as CO2 fixation (this pathway) whereas the oxygenation process is known as photorespiration (photorespiration). This pathway is the only pathway in plants that can catalyze the net fixation of CO2. Indeed, globally through the action of the metabolic process, three molecules CO2 are combined along with one Pi into a three-carbon sugar phosphate (D-glyceraldehyde 3-phosphate and glycerone phosphate, which interconvert and are also known as triose-P). This cycle occurs in the stroma of the chloroplasts. It is composed of 13 reactions catalyzed by 11 enzymes. The pathway has three distinct phases: (i) one of the major steps of the pathway is the carboxylation of RuBP by Rubisco into two molecules of 3-phospho-D-glycerate; (ii) the reduction of 3-phospho-D-glycerate into triose-P; and (iii) the regeneration of the primary acceptor RuBP. As a result, it takes three turns of the cycle to generate one net molecule of triose-P. This triose-P can have several fates: it can be used (i) to generate more RuBP (five turns of the cycle will generate an additional RuBP molecule if triose-P is reinvested); (ii) to produce starch in the chloroplast (see starch biosynthesis); (iii) to produce sucrose (see PWYQT-4428); or (iv) to be converted into 3-phospho-D-glycerate, thereby generating ATP and reductant [NAD(P)H] (Note: the latter two conversions occur in the cytosol and require triose-P to be exported from the chloroplast via the phosphate translocator in exchange from Pi from the cytosol). The Calvin cycle has many regulatory points of control, some of which are reviewed in. Three factors will be noted here that determine the rate of cycling of the pathway: (i) the rate of utilization of triose-P for the synthesis of carbohydrates and other compounds, (ii) light by way of the electron transport at the level of the redox regulation by the thioredoxin system, the modulation of enzymatic activity by NADPH and ATP, and changes in stromal pH and Mg2+; and (iii) the regulation of Rubisco by CO2 (of which the regulation by CPDQT-10 is an element; see CA1P biosynthesis).
